A KEGG organism pathway
Organism: Apium graveolens (celery) (Eukaryotes > Plants > Eudicots > Parsley family)
Genes are placed on KEGG's reference pathway by orthology. The organism may not use every step.
Only part of this genome's gene assignments is listed here.

[Reaction sequence 1 (genes listed for only part of it)]
Step 1: Phosphoenolpyruvate => Oxaloacetate. Reaction R00345.
Step 2: Oxaloacetate => (S)-Malate. (S)-Malate + NADP+ <=> Oxaloacetate + NADPH + H+ (R00343, EC 1.1.1.82). Catalysed by malate dehydrogenase (NADP+): 141697624.
Step 3: (S)-Malate <=> Pyruvate + CO2. Reaction R00216.
Step 4: Pyruvate => Phosphoenolpyruvate. ATP + Pyruvate + Orthophosphate <=> AMP + Phosphoenolpyruvate + Diphosphate (R00206, EC 2.7.9.1). Catalysed by pyruvate, orthophosphate dikinase: 141659195.

[Reaction sequence 2 (genes listed for only part of it)]
Step 1: Phosphoenolpyruvate => Oxaloacetate. Reaction R00345.
Step 2: Oxaloacetate <=> L-Aspartate. L-Aspartate + 2-Oxoglutarate <=> Oxaloacetate + L-Glutamate (R00355, EC 2.6.1.1). Catalysed by aspartate aminotransferase, mitochondrial: 141698567.
Step 3: L-Aspartate <=> Oxaloacetate. Reaction R00355 (141698567), as in step 2 of reaction sequence 2.
Step 4: Oxaloacetate => Phosphoenolpyruvate. ATP + Oxaloacetate <=> ADP + Phosphoenolpyruvate + CO2 (R00341, EC 4.1.1.49). Catalysed by phosphoenolpyruvate carboxykinase (ATP): 141723409.

[Further reactions]
  CO2 + D-Ribulose 1,5-bisphosphate => 3-Phospho-D-glycerate. D-Ribulose 1,5-bisphosphate + CO2 + H2O <=> 2 3-Phospho-D-glycerate (R00024, EC 4.1.1.39). Catalysed by ribulose-bisphosphate carboxylase large chain: rbcL (39331370); ribulose-bisphosphate carboxylase small chain: 141689019, 141699766, 141699767, 141699768, 141699770, 141717876, 141724944.
  3-Phospho-D-glyceroyl phosphate => D-Glyceraldehyde 3-phosphate. D-Glyceraldehyde 3-phosphate + Orthophosphate + NAD+ <=> 3-Phospho-D-glyceroyl phosphate + NADH + H+ (R01061, EC 1.2.1.12). Catalysed by glyceraldehyde 3-phosphate dehydrogenase (phosphorylating): 141717611.
  D-Glyceraldehyde 3-phosphate + Glycerone phosphate => D-Fructose 1,6-bisphosphate. D-Fructose 1,6-bisphosphate <=> Glycerone phosphate + D-Glyceraldehyde 3-phosphate (R01068, EC 4.1.2.13). Catalysed by fructose-bisphosphate aldolase, class I: 141711831.
  D-Fructose 1,6-bisphosphate => D-Fructose 6-phosphate. D-Fructose 1,6-bisphosphate + H2O <=> D-Fructose 6-phosphate + Orthophosphate (R00762, EC 3.1.3.11). Catalysed by fructose-1,6-bisphosphatase I: 141668655.
  D-Erythrose 4-phosphate + Glycerone phosphate => Sedoheptulose 1,7-bisphosphate. Sedoheptulose 1,7-bisphosphate <=> Glycerone phosphate + D-Erythrose 4-phosphate (R01829, EC 4.1.2.13). Catalysed by fructose-bisphosphate aldolase, class I: 141711831.
  Sedoheptulose 1,7-bisphosphate => Sedoheptulose 7-phosphate. Sedoheptulose 1,7-bisphosphate + H2O <=> Sedoheptulose 7-phosphate + Orthophosphate (R01845, EC 3.1.3.37). Catalysed by sedoheptulose-bisphosphatase: 141690280.

This pathway is Carbon fixation in photosynthetic organisms - Apium graveolens (celery).
KEGG pathway agrv00710
Class: Metabolism > Energy metabolism

[Modules complete in this genome]
  C4-dicarboxylic acid cycle, NAD - malic enzyme type (M00171)
  C4-dicarboxylic acid cycle, NADP - malic enzyme type (M00172)
